AGE-RAGE signaling pathway in diabetic complications in Lachancea thermotolerans
Subsystem of ecModel_batch (Yeast-Species-GEMs, ec_Lachancea_thermotolerans_GEM), a genome-scale metabolic model of Lachancea thermotolerans. It holds 16 reactions and 1 gene.

reaction | equation | compartment | EC | gene rule | PMID
PI 4,5-P2 phospholipase C (1-16:0, 2-16:1), cytoplasm (No1) | H2O + 1-phosphatidyl-1D-myo-inositol 4,5-bisphosphate (1-16:0, 2-16:1) + 3.2023e-07 prot_C5DES3 => H+ + diglyceride (1-16:0, 2-16:1) + 1D-myo-inositol 1,4,5-trisphosphate | cytoplasm | - | PLC1 | -
PI 4,5-P2 phospholipase C (1-16:1, 2-16:1), cytoplasm (No1) | H2O + 1-phosphatidyl-1D-myo-inositol 4,5-bisphosphate (1-16:1, 2-16:1) + 3.2023e-07 prot_C5DES3 => H+ + 1D-myo-inositol 1,4,5-trisphosphate + diglyceride (1-16:1, 2-16:1) | cytoplasm | - | PLC1 | -
PI 4,5-P2 phospholipase C (1-18:0, 2-16:1), cytoplasm (No1) | H2O + 1-phosphatidyl-1D-myo-inositol 4,5-bisphosphate (1-18:0, 2-16:1) + 3.2023e-07 prot_C5DES3 => H+ + 1D-myo-inositol 1,4,5-trisphosphate + diglyceride (1-18:0, 2-16:1) | cytoplasm | - | PLC1 | -
PI 4,5-P2 phospholipase C (1-18:1, 2-16:1), cytoplasm (No1) | H2O + 1-phosphatidyl-1D-myo-inositol 4,5-bisphosphate (1-18:1, 2-16:1) + 3.2023e-07 prot_C5DES3 => H+ + 1D-myo-inositol 1,4,5-trisphosphate + diglyceride (1-18:1, 2-16:1) | cytoplasm | - | PLC1 | -
PI 4,5-P2 phospholipase C (1-16:0, 2-18:1), cytoplasm (No1) | H2O + 1-phosphatidyl-1D-myo-inositol 4,5-bisphosphate (1-16:0, 2-18:1) + 3.2023e-07 prot_C5DES3 => H+ + 1D-myo-inositol 1,4,5-trisphosphate + diglyceride (1-16:0, 2-18:1) | cytoplasm | - | PLC1 | -
PI 4,5-P2 phospholipase C (1-16:1, 2-18:1), cytoplasm (No1) | H2O + 1-phosphatidyl-1D-myo-inositol 4,5-bisphosphate (1-16:1, 2-18:1) + 3.2023e-07 prot_C5DES3 => H+ + 1D-myo-inositol 1,4,5-trisphosphate + diglyceride (1-16:1, 2-18:1) | cytoplasm | - | PLC1 | -
PI 4,5-P2 phospholipase C (1-18:0, 2-18:1), cytoplasm (No1) | H2O + 1-phosphatidyl-1D-myo-inositol 4,5-bisphosphate (1-18:0, 2-18:1) + 3.2023e-07 prot_C5DES3 => H+ + 1D-myo-inositol 1,4,5-trisphosphate + diglyceride (1-18:0, 2-18:1) | cytoplasm | - | PLC1 | -
PI 4,5-P2 phospholipase C (1-18:1, 2-18:1), cytoplasm (No1) | H2O + 1-phosphatidyl-1D-myo-inositol 4,5-bisphosphate (1-18:1, 2-18:1) + 3.2023e-07 prot_C5DES3 => H+ + 1D-myo-inositol 1,4,5-trisphosphate + diglyceride (1-18:1, 2-18:1) | cytoplasm | - | PLC1 | -
PI 4,5-P2 phospholipase C (1-16:0, 2-16:1), nucleus (No1) | H2O [nucleus] + 1-phosphatidyl-1D-myo-inositol 4,5-bisphosphate (1-16:0, 2-16:1) [nucleus] + 3.2023e-07 prot_C5DES3 [cytoplasm] => 1D-myo-inositol 1,4,5-trisphosphate [nucleus] + H+ [nucleus] + diglyceride (1-16:0, 2-16:1) [nucleus] | several | - | PLC1 | -
PI 4,5-P2 phospholipase C (1-16:1, 2-16:1), nucleus (No1) | H2O [nucleus] + 1-phosphatidyl-1D-myo-inositol 4,5-bisphosphate (1-16:1, 2-16:1) [nucleus] + 3.2023e-07 prot_C5DES3 [cytoplasm] => 1D-myo-inositol 1,4,5-trisphosphate [nucleus] + H+ [nucleus] + diglyceride (1-16:1, 2-16:1) [nucleus] | several | - | PLC1 | -
PI 4,5-P2 phospholipase C (1-18:0, 2-16:1), nucleus (No1) | H2O [nucleus] + 1-phosphatidyl-1D-myo-inositol 4,5-bisphosphate (1-18:0, 2-16:1) [nucleus] + 3.2023e-07 prot_C5DES3 [cytoplasm] => 1D-myo-inositol 1,4,5-trisphosphate [nucleus] + H+ [nucleus] + diglyceride (1-18:0, 2-16:1) [nucleus] | several | - | PLC1 | -
PI 4,5-P2 phospholipase C (1-18:1, 2-16:1), nucleus (No1) | H2O [nucleus] + 1-phosphatidyl-1D-myo-inositol 4,5-bisphosphate (1-18:1, 2-16:1) [nucleus] + 3.2023e-07 prot_C5DES3 [cytoplasm] => 1D-myo-inositol 1,4,5-trisphosphate [nucleus] + H+ [nucleus] + diglyceride (1-18:1, 2-16:1) [nucleus] | several | - | PLC1 | -
PI 4,5-P2 phospholipase C (1-16:0, 2-18:1), nucleus (No1) | H2O [nucleus] + 1-phosphatidyl-1D-myo-inositol 4,5-bisphosphate (1-16:0, 2-18:1) [nucleus] + 3.2023e-07 prot_C5DES3 [cytoplasm] => 1D-myo-inositol 1,4,5-trisphosphate [nucleus] + H+ [nucleus] + diglyceride (1-16:0, 2-18:1) [nucleus] | several | - | PLC1 | -
PI 4,5-P2 phospholipase C (1-16:1, 2-18:1), nucleus (No1) | H2O [nucleus] + 1-phosphatidyl-1D-myo-inositol 4,5-bisphosphate (1-16:1, 2-18:1) [nucleus] + 3.2023e-07 prot_C5DES3 [cytoplasm] => 1D-myo-inositol 1,4,5-trisphosphate [nucleus] + H+ [nucleus] + diglyceride (1-16:1, 2-18:1) [nucleus] | several | - | PLC1 | -
PI 4,5-P2 phospholipase C (1-18:0, 2-18:1), nucleus (No1) | H2O [nucleus] + 1-phosphatidyl-1D-myo-inositol 4,5-bisphosphate (1-18:0, 2-18:1) [nucleus] + 3.2023e-07 prot_C5DES3 [cytoplasm] => 1D-myo-inositol 1,4,5-trisphosphate [nucleus] + H+ [nucleus] + diglyceride (1-18:0, 2-18:1) [nucleus] | several | - | PLC1 | -
PI 4,5-P2 phospholipase C (1-18:1, 2-18:1), nucleus (No1) | H2O [nucleus] + 1-phosphatidyl-1D-myo-inositol 4,5-bisphosphate (1-18:1, 2-18:1) [nucleus] + 3.2023e-07 prot_C5DES3 [cytoplasm] => 1D-myo-inositol 1,4,5-trisphosphate [nucleus] + H+ [nucleus] + diglyceride (1-18:1, 2-18:1) [nucleus] | several | - | PLC1 | -